Organism: Floccifex porci. Proteins placed by automatic annotation (unreviewed entries).

Member: purine-nucleoside phosphorylase (EC 2.4.2.1). Genes: FYJ50_07040 (A0A7X2T4I0)
  a purine 2'-deoxy-D-ribonucleoside + phosphate = a purine nucleobase + 2-deoxy-alpha-D-ribose 1-phosphate [RHEA:36431]

Pathway: purine nucleoside salvage (purine metabolism) in Floccifex porci.
